A KEGG organism pathway
Organism: Microbacterium plantarum (Prokaryotes > Bacteria > Actinomycetota > Microbacterium)
The steps and any description are KEGG's general ones. This genome's genes are matched to them by orthology.

## Reaction sequence 1
1) alpha-D-Glucose => alpha-D-Glucose 6-phosphate. ATP + alpha-D-Glucose <=> ADP + alpha-D-Glucose 6-phosphate (R01786, EC 2.7.1.2). Catalysed by glucokinase: VC184_05325, VC184_14600. Alternatively: Polyphosphate + alpha-D-Glucose <=> Polyphosphate + alpha-D-Glucose 6-phosphate (R02189, EC 2.7.1.63). Catalysed by polyphosphate glucokinase: VC184_05965.
2) alpha-D-Glucose 6-phosphate <=> D-Fructose 6-phosphate (R13199, EC 5.3.1.9). Catalysed by glucose-6-phosphate isomerase: pgi (VC184_03255), VC184_05685.
3) D-Fructose 6-phosphate => D-Fructose 1,6-bisphosphate. ATP + D-Fructose 6-phosphate <=> ADP + D-Fructose 1,6-bisphosphate (R00756, EC 2.7.1.11). Catalysed by ATP-dependent phosphofructokinase / diphosphate-dependent phosphofructokinase: VC184_10805.
4) D-Fructose 1,6-bisphosphate <=> Glycerone phosphate + D-Glyceraldehyde 3-phosphate (R01068, EC 4.1.2.13). Catalysed by fructose-bisphosphate aldolase, class II: fbaA (VC184_08550).
5) Glycerone phosphate <=> D-Glyceraldehyde 3-phosphate. D-Glyceraldehyde 3-phosphate <=> Glycerone phosphate (R01015, EC 5.3.1.1). Catalysed by triosephosphate isomerase (TIM): VC184_01035, tpiA (VC184_05655).
6) D-Glyceraldehyde 3-phosphate <=> 3-Phospho-D-glyceroyl phosphate. D-Glyceraldehyde 3-phosphate + Orthophosphate + NAD+ <=> 3-Phospho-D-glyceroyl phosphate + NADH + H+ (R01061, EC 1.2.1.12). Catalysed by glyceraldehyde 3-phosphate dehydrogenase (phosphorylating): gap (VC184_05645).
7) 3-Phospho-D-glyceroyl phosphate <=> 3-Phospho-D-glycerate. ATP + 3-Phospho-D-glycerate <=> ADP + 3-Phospho-D-glyceroyl phosphate (R01512, EC 2.7.2.3). Catalysed by phosphoglycerate kinase: VC184_05650.
8) 3-Phospho-D-glycerate <=> 2-Phospho-D-glycerate. 2-Phospho-D-glycerate <=> 3-Phospho-D-glycerate (R01518, EC 5.4.2.11). Catalysed by 2,3-bisphosphoglycerate-dependent phosphoglycerate mutase: VC184_10295.
9) 2-Phospho-D-glycerate <=> Phosphoenolpyruvate. 2-Phospho-D-glycerate <=> Phosphoenolpyruvate + H2O (R00658, EC 4.2.1.11). Catalysed by enolase 1/2/3: eno (VC184_08680).
10) Phosphoenolpyruvate => Pyruvate. ATP + Pyruvate <=> ADP + Phosphoenolpyruvate (R00200, EC 2.7.1.40). Catalysed by pyruvate kinase: pyk (VC184_08000).

## Reaction sequence 2
1) Oxaloacetate => Phosphoenolpyruvate. GTP + Oxaloacetate <=> GDP + Phosphoenolpyruvate + CO2 (R00431, EC 4.1.1.32). Catalysed by phosphoenolpyruvate carboxykinase (GTP): VC184_12500. Alternatively: ITP + Oxaloacetate <=> IDP + Phosphoenolpyruvate + CO2 (R00726, EC 4.1.1.32). Catalysed by phosphoenolpyruvate carboxykinase (GTP): VC184_12500.
2) Phosphoenolpyruvate <=> 2-Phospho-D-glycerate. Reaction R00658 (eno), as in step 9 of reaction sequence 1.
3) 2-Phospho-D-glycerate <=> 3-Phospho-D-glycerate. Reaction R01518 (VC184_10295), as in step 8 of reaction sequence 1.
4) 3-Phospho-D-glycerate <=> 3-Phospho-D-glyceroyl phosphate. Reaction R01512 (VC184_05650), as in step 7 of reaction sequence 1.
5) 3-Phospho-D-glyceroyl phosphate <=> D-Glyceraldehyde 3-phosphate. Reaction R01061 (gap), as in step 6 of reaction sequence 1.
6) D-Glyceraldehyde 3-phosphate <=> Glycerone phosphate. Reaction R01015 (VC184_01035, tpiA), as in step 5 of reaction sequence 1.
7) Glycerone phosphate + D-Glyceraldehyde 3-phosphate <=> D-Fructose 1,6-bisphosphate. Reaction R01068 (fbaA), as in step 4 of reaction sequence 1.
8) D-Fructose 1,6-bisphosphate => D-Fructose 6-phosphate. D-Fructose 1,6-bisphosphate + H2O <=> D-Fructose 6-phosphate + Orthophosphate (R00762, EC 3.1.3.11). Catalysed by fructose-1,6-bisphosphatase II: glpX (VC184_08545).

## Reaction sequence 3
1) Pyruvate + Thiamin diphosphate => 2-(alpha-Hydroxyethyl)thiamine diphosphate. Pyruvate + Thiamin diphosphate <=> 2-(alpha-Hydroxyethyl)thiamine diphosphate + CO2 (R00014, EC 1.2.4.1). Catalysed by pyruvate dehydrogenase E1 component: aceE (VC184_05935).
2) 2-(alpha-Hydroxyethyl)thiamine diphosphate + Enzyme N6-(lipoyl)lysine <=> [Dihydrolipoyllysine-residue acetyltransferase] S-acetyldihydrolipoyllysine + Thiamin diphosphate (R03270, EC 1.2.4.1). Catalysed by pyruvate dehydrogenase E1 component: aceE.
3) [Dihydrolipoyllysine-residue acetyltransferase] S-acetyldihydrolipoyllysine <=> Acetyl-CoA + Enzyme N6-(dihydrolipoyl)lysine. Acetyl-CoA + Enzyme N6-(dihydrolipoyl)lysine <=> CoA + [Dihydrolipoyllysine-residue acetyltransferase] S-acetyldihydrolipoyllysine (R02569, EC 2.3.1.12). Catalysed by pyruvate dehydrogenase E2 component (dihydrolipoyllysine-residue acetyltransferase): sucB (VC184_06030).
* Alternative to steps 1-3: Pyruvate => Acetyl-CoA. Pyruvate + CoA + NAD+ <=> Acetyl-CoA + CO2 + NADH + H+ (R00209, EC 1.2.1.104). Catalysed by pyruvate dehydrogenase E1 component: aceE; dihydrolipoyl dehydrogenase: lpdA (VC184_05275), lpdA (VC184_06035); pyruvate dehydrogenase E2 component (dihydrolipoyllysine-residue acetyltransferase): sucB.
4) Enzyme N6-(dihydrolipoyl)lysine <=> Enzyme N6-(lipoyl)lysine. Enzyme N6-(dihydrolipoyl)lysine + NAD+ <=> Enzyme N6-(lipoyl)lysine + NADH + H+ (R07618, EC 1.8.1.4). Catalysed by dihydrolipoyl dehydrogenase: lpdA.

## Further reactions
* alpha-D-Glucose <=> beta-D-Glucose (R01602, EC 5.1.3.3). Catalysed by aldose 1-epimerase: VC184_03130.
* beta-D-Glucose => beta-D-Glucose 6-phosphate. ATP + beta-D-Glucose <=> ADP + beta-D-Glucose 6-phosphate (R01600, EC 2.7.1.2). Catalysed by glucokinase: VC184_05325, VC184_14600.
* beta-D-Glucose => beta-D-Glucose 6-phosphate. Polyphosphate + beta-D-Glucose <=> Polyphosphate + beta-D-Glucose 6-phosphate (R02187, EC 2.7.1.63). Catalysed by polyphosphate glucokinase: VC184_05965.
* alpha-D-Glucose 6-phosphate <=> beta-D-Glucose 6-phosphate (R02739, EC 5.3.1.9). Catalysed by glucose-6-phosphate isomerase: pgi, VC184_05685.
* alpha-D-Glucose 6-phosphate <=> beta-D-Fructose 6-phosphate (R02740, EC 5.3.1.9). Catalysed by glucose-6-phosphate isomerase: pgi, VC184_05685.
* D-Fructose 6-phosphate <=> D-Fructose 1,6-bisphosphate. Diphosphate + D-Fructose 6-phosphate <=> Orthophosphate + D-Fructose 1,6-bisphosphate (R00764, EC 2.7.1.90). Catalysed by ATP-dependent phosphofructokinase / diphosphate-dependent phosphofructokinase: VC184_10805.
* Acetate => Acetyl-CoA. ATP + Acetate + CoA <=> AMP + Diphosphate + Acetyl-CoA (R00235, EC 6.2.1.1). Catalysed by acetyl-CoA synthetase: VC184_04450, acs (VC184_10715).
* Acetaldehyde <=> Acetate. Acetaldehyde + NADP+ + H2O <=> Acetate + NADPH + H+ (R00711, EC 1.2.1.-). Catalysed by aldehyde dehydrogenase: VC184_16225.
* (S)-Lactate <=> Pyruvate. (S)-Lactate + NAD+ <=> Pyruvate + NADH + H+ (R00703, EC 1.1.1.27). Catalysed by L-lactate dehydrogenase: VC184_15255.
* Ethanol <=> Acetaldehyde. Ethanol + NAD+ <=> Acetaldehyde + NADH + H+ (R00754, EC 1.1.1.1). Catalysed by acetaldehyde dehydrogenase / alcohol dehydrogenase: adhE (VC184_05230).
* D-Glucose 1-phosphate <=> alpha-D-Glucose 6-phosphate (R00959, EC 5.4.2.2). Catalysed by phosphoglucomutase: pgm (VC184_02755).
* Salicin 6-phosphate => beta-D-Glucose 6-phosphate. Salicin 6-phosphate + H2O <=> Salicyl alcohol + beta-D-Glucose 6-phosphate (R05134, EC 3.2.1.86). Catalysed by 6-phospho-beta-glucosidase: VC184_02170, VC184_02920.
* Arbutin 6-phosphate => beta-D-Glucose 6-phosphate. Arbutin 6-phosphate + H2O <=> Hydroquinone + beta-D-Glucose 6-phosphate (R05133, EC 3.2.1.86). Catalysed by 6-phospho-beta-glucosidase: VC184_02170, VC184_02920.

## Compounds on the reference map, across all species
Pyruvate; Acetyl-CoA; D-Glucose; Acetate; Oxaloacetate; Thiamin diphosphate; Phosphoenolpyruvate; Acetaldehyde; D-Fructose 6-phosphate; D-Glucose 1-phosphate; Glycerone phosphate; D-Glyceraldehyde 3-phosphate; (S)-Lactate; 3-Phospho-D-glycerate; beta-D-Glucose; 3-Phospho-D-glyceroyl phosphate; alpha-D-Glucose; D-Fructose 1,6-bisphosphate; Ethanol; 2-Phospho-D-glycerate; alpha-D-Glucose 6-phosphate; 2,3-Bisphospho-D-glycerate; beta-D-Glucose 6-phosphate; Salicin; 2-(alpha-Hydroxyethyl)thiamine diphosphate; Arbutin; Arbutin 6-phosphate; Salicin 6-phosphate; Enzyme N6-(lipoyl)lysine; Enzyme N6-(dihydrolipoyl)lysine; [Dihydrolipoyllysine-residue acetyltransferase] S-acetyldihydrolipoyllysine

The pathway described above: Glycolysis / Gluconeogenesis - Microbacterium plantarum
KEGG pathway mpln00010
Class: Metabolism > Carbohydrate metabolism

Glycolysis is the process of converting glucose into pyruvate and generating small amounts of ATP (energy) and NADH (reducing power). It is a central pathway that produces important precursor metabolites: six-carbon compounds of glucose-6P and fructose-6P and three-carbon compounds of glycerone-P, glyceraldehyde-3P, glycerate-3P, phosphoenolpyruvate, and pyruvate. Acetyl-CoA, another important precursor metabolite, is produced by oxidative decarboxylation of pyruvate. When the enzyme genes of this pathway are examined in completely sequenced genomes, the reaction steps of three-carbon compounds from glycerone-P to pyruvate form a conserved core module, which is found in almost all organisms and which sometimes contains operon structures in bacterial genomes. Gluconeogenesis is a synthesis pathway of glucose from noncarbohydrate precursors. It is essentially a reversal of glycolysis with minor variations of alternative paths.

## Modules complete in this genome
* Glycolysis, core module involving three-carbon compounds (M00002)
* Gluconeogenesis, oxaloacetate => fructose-6P (M00003)
* Glycolysis (Embden-Meyerhof pathway), glucose => pyruvate (M00001)
* Pyruvate oxidation, pyruvate => acetyl-CoA (M00307)

## Related pathways
* Citrate cycle (TCA cycle); Pentose phosphate pathway; Starch and sucrose metabolism; Pyruvate metabolism; Propanoate metabolism; Carbon fixation by Calvin cycle
